volatile esters biosynthesis (during fruit ripening)

Organism: Capsicum annuum
Source: CannuumCyc enzyme list, placed on PMN pathways by enzyme name (computationally predicted pathway/genome database)

Steps:
1. butan-1-ol + acetyl-CoA => butyl acetate + coenzyme A (EC 2.3.1.84; RXN-12362)
   enzyme: butanol acetyltransferase, encoded by CA01g25010
2. benzyl alcohol + benzoyl-CoA => benzyl benzoate + coenzyme A (EC 2.3.1.196; RXN-6724)
   enzyme: benzoyl-CoA:benzyl alcohol benzoyltransferase, encoded by CA01g09180, CA01g09190, CA01g30830, CA01g32810, CA01g32820, CA01g32860, CA01g32870, CA01g32880, CA01g32920, CA01g32940, CA01g32950, CA01g32960, CA01g32970, CA02g14510, CA00g96490, CA00g98730, CA06g08080, CA07g11090, CA07g11390
3. benzoyl-CoA + butan-1-ol => butyl benzoate + coenzyme A (EC 2.3.1.84; RXN-18667)
   no enzyme is linked to this step in the database
4. propanoyl-CoA + butan-1-ol => butyl propanoate + coenzyme A (EC 2.3.1.84; RXN-18668)
   enzyme: propanoyl-CoA:butanol O-propanoyltransferase, encoded by CA01g25010
5. acetyl-CoA + propan-1-ol => propyl acetate + coenzyme A (EC 2.3.1.84; RXN-18669)
   enzyme: acetyl-CoA:propanol O-acetyltransferase, encoded by CA01g25010
6. propanoyl-CoA + ethanol => ethyl propanoate + coenzyme A (EC 2.3.1.84; RXN-18670)
   enzyme: propanoyl-CoA:ethanol O-propanoyltransferase, encoded by CA01g25010
7. benzoyl-CoA + propan-1-ol => propyl benzoate + coenzyme A (EC 2.3.1.84; RXN-18671)
   no enzyme is linked to this step in the database

Genes (20): CA01g25010, CA01g09180, CA01g09190, CA01g30830, CA01g32810, CA01g32820, CA01g32860, CA01g32870, CA01g32880, CA01g32920, CA01g32940, CA01g32950, CA01g32960, CA01g32970, CA02g14510, CA00g96490, CA00g98730, CA06g08080, CA07g11090, CA07g11390

Identifier: PWY-6801
Synonyms: ethylene-stimulated fruit ester biosynthesis
Pathway class: Metabolic Clusters; Phenylpropanoid Derivative Biosynthesis
Expected taxonomic range: Viridiplantae
Expected taxonomic range: Viridiplantae
References: PMID 21450321, 9177311, 20189207

Summary (from the reference record of this pathway):
The plant hormone ethylene plays an important role in the fruit ripening stages of climacteric fruits. It triggers the formation of complex sets of flavor and aroma volatiles at specific stages of fruit ripening [PMID 9177311]. In kiwi fruits, volatile esters are formed by the action of acyltransferases belonging to BAHD (benzyl alcohol-acetyl-, anthocyanin-O-hydroxy-cinnamoyl-, anthranilate-N-hydroxycinnamoyl/benzoyl-, deacetyl-vindoline) superfamily. The BAHD proteins use Coenzyme A (CoA)-thioesters as acyl donors, and one sub group of alcohol acyltransferases produce volatile esters that are associated with fruity aroma. The alcohol acylation of ripening specific acyltransferases was molecularly analyzed [PMID 21450321]. The fruit ester profiles of the kiwifruit cultivars reach peak levels at the soft end of their eating firmness stage [PMID 9177311]. Methylsulfanyl alkanoate and benzoate esters are part of the volatile profiles of kiwifruit [PMID 20189207]. ethanol is the major alcohol detected in kiwi cultivars and nearly 50% of volatile esters are ethyl esters. About this pathway The changes of volatile profiles in response to ethylene is well researched, and the above pathway documents the volatile ester formation during specific fruit ripening stages. The substrate preferences of the alcohol acyltransferase (AAT) was analyzed and found to be variable in the AAT transcripts of kiwifruit. AT16 possessed benzoyl-CoA:alcohol O-acyltransferase activity and AT9 has an acetyl-CoA:alcohol O-acyltransferase activity. Although ethanol is the main alcohol in ripe kiwifruit, AT16 and AT9 were more reactive with n-butanol as compared to ethanol [PMID 21450321].
